Organism: Clonorchis sinensis. Proteins placed by automatic annotation (unreviewed entries).

Sub-pathway: (R)-mevalonate from acetyl-CoA
Step 2 of 3: hydroxymethylglutaryl-CoA synthase (EC 2.3.3.10). Genes: CLF_106262 (H2KRG2)
  acetoacetyl-CoA + acetyl-CoA + H2O = (3S)-3-hydroxy-3-methylglutaryl-CoA + CoA + H(+) [RHEA:10188]

Pathway: (R)-mevalonate biosynthesis (metabolic intermediate biosynthesis) in Clonorchis sinensis.
